Pathway: Sulfur metabolism - Halobacterium litoreum
KEGG pathway hlu00920
Organism: Halobacterium litoreum (Prokaryotes > Archaea > Methanobacteriota > Halobacterium)
Derived from the reference map by orthology, which does not show that the pathway is active here.
Class: Metabolism > Energy metabolism

Sulfur is an essential element for life and the metabolism of organic sulfur compounds plays an important role in the global sulfur cycle. Sulfur occurs in various oxidation states ranging from +6 in sulfate to -2 in sulfide (H2S). Sulfate reduction can occur in both an energy consuming assimilatory pathway and an energy producing dissimilatory pathway. The assimilatory pathway, which is found in a wide range of organisms, produces reduced sulfur compounds for the biosynthesis of S-containing amino acids and does not lead to direct excretion of sulfide. In the dissimilatory pathway, which is restricted to obligatory anaerobic bacterial and archaeal lineages, sulfate (or sulfur) is the terminal electron acceptor of the respiratory chain producing large quantities of inorganic sulfide. Both pathways start from the activation of sulfate by reaction with ATP to form adenylyl sulfate (APS). In the assimilatory pathway APS is converted to 3'-phosphoadenylyl sulfate (PAPS) and then reduced to sulfite, and sulfite is further reduced to sulfide by the assimilatory sulfite reductase. In the dissimilatory pathway APS is directly reduced to sulfite, and sulfite is further reduced to sulfide by the dissimilatory sulfite reductase. The capacity for oxidation of sulfur is quite widespread among bacteria and archaea, comprising phototrophs and chemolithoautotrophs. The SOX (sulfur-oxidation) system is a well-known sulfur oxidation pathway and is found in both photosynthetic and non-photosynthetic sulfur-oxidizing bacteria. Green sulfur bacteria and purple sulfur bacteria carry out anoxygenic photosynthesis with reduced sulfur compounds such as sulfide and elemental sulfur, as well as thiosulfate (in some species with the SOX system), as the electron donor for photoautotrophic growth. In some chemolithoautotrophic sulfur oxidizers (such as Thiobacillus denitrificans), it has been suggested that dissimilatory sulfur reduction enzymes operate in the reverse direction, forming a sulfur oxidation pathway from sulfite to APS and then to sulfate.

Cysteine biosynthesis, serine => cysteine (module M00021, complete in this genome):
(1) L-Serine => O-Acetyl-L-serine. L-Serine + Acetyl-CoA <=> O-Acetyl-L-serine + CoA (R00586, EC 2.3.1.30). Catalysed by serine O-acetyltransferase: cysE (LT972_04000).
(2) O-Acetyl-L-serine + Hydrogen sulfide => L-Cysteine. O-Acetyl-L-serine + Hydrogen sulfide <=> L-Cysteine + Acetate (R00897, EC 2.5.1.47). Catalysed by cysteine synthase: LT972_05725, LT972_09715.

Further reactions:
- 3'-Phosphoadenylyl sulfate => Sulfite. Thioredoxin + 3'-Phosphoadenylyl sulfate <=> Thioredoxin disulfide + Sulfite + Adenosine 3',5'-bisphosphate (R02021, EC 1.8.4.8). Catalysed by phosphoadenosine phosphosulfate reductase: LT972_10480.
- O-Succinyl-L-homoserine + Hydrogen sulfide => Succinate + L-Homocysteine. O-Succinyl-L-homoserine + Hydrogen sulfide <=> L-Homocysteine + Succinate (R01288, EC 2.5.1.48). Catalysed by cystathionine gamma-synthase: LT972_04525.
- Hydrogen sulfide => Polysulfide. n Hydrogen sulfide + n Quinone <=> Polysulfide + n Hydroquinone (R10152, EC 1.8.5.4). Catalysed by sulfide:quinone oxidoreductase: LT972_12245.
- Thiosulfate => Sulfite. Thiosulfate + Cyanide ion <=> Sulfite + Thiocyanate (R01931, EC 2.8.1.1). Catalysed by thiosulfate/3-mercaptopyruvate sulfurtransferase: LT972_13970, LT972_13975.
- L-Homoserine => O-Succinyl-L-homoserine. Succinyl-CoA + L-Homoserine <=> CoA + O-Succinyl-L-homoserine (R01777, EC 2.3.1.46). Catalysed by homoserine O-acetyltransferase/O-succinyltransferase: metX (LT972_13845).

Other genes on the map:
- LT972_00050: ABC transporter substrate-binding protein [K15553]
- LT972_00055: ABC transporter permease [K15554]
- LT972_00060: ABC transporter ATP-binding protein [K15555; EC 7.6.2.14]

Modules complete in this genome:
- Cysteine biosynthesis, serine => cysteine (M00021)
